Organism: Panicum hallii
Source: MapMan bin assignment (PLAZA 5.0)

Genes assigned to this bin (37):
Pahal.1G057100, Pahal.1G323900, Pahal.1G427600, Pahal.2G097500, Pahal.2G127500, Pahal.2G470300, Pahal.2G477800, Pahal.3G092400, Pahal.3G244700, Pahal.3G397500, Pahal.3G511300, Pahal.4G013500, Pahal.4G057000, Pahal.4G086900, Pahal.4G162301, Pahal.4G162600, Pahal.4G343700, Pahal.5G011500, Pahal.5G049700, Pahal.5G052300, Pahal.5G104400, Pahal.5G146200, Pahal.6G025300, Pahal.6G043400, Pahal.6G095100,
Pahal.6G248800, Pahal.7G230600, Pahal.7G340000, Pahal.9G135700, Pahal.9G200700, Pahal.9G235000, Pahal.9G366200, Pahal.9G412300, Pahal.9G422900, Pahal.9G514500, Pahal.9G558000, Pahal.9G584300

MapMan bin: Protein homeostasis > ubiquitin-proteasome system > ubiquitin-fold protein conjugation > ubiquitin conjugation (ubiquitylation) > ubiquitin-ligase E3 activities > RING-domain E3 ligase activities > RING-HC-class E3 ligase
Identifier: 19.2.2.1.4.3.2
Parent bin: Protein homeostasis > ubiquitin-proteasome system > ubiquitin-fold protein conjugation > ubiquitin conjugation (ubiquitylation) > ubiquitin-ligase E3 activities > RING-domain E3 ligase activities
